Tetrahydrofolate biosynthesis in Evtepia gabavorous

Class: Cofactor biosynthesis. Proteins placed by automatic annotation (unreviewed entries).

Other members. Genes: DV520_07235 (A0A3E2B308)
